Organism: Streptomyces tirandamycinicus. Proteins placed by automatic annotation (unreviewed entries).

Sub-pathway: L-alanine and anthranilate from L-kynurenine
Step 1 of 1: kynureninase (EC 3.7.1.3). Genes: kynU (DDW44_05465, A0A2S1SPH9)
  3-hydroxy-L-kynurenine + H2O = 3-hydroxyanthranilate + L-alanine + H(+) [RHEA:25143]
  L-kynurenine + H2O = anthranilate + L-alanine + H(+) [RHEA:16813]

Pathway: L-kynurenine degradation (amino-acid degradation) in Streptomyces tirandamycinicus.
